Type IVB secretion/DNA transfer system in Mammaliicoccus sciuri FDAARGOS 285

Genome GCF_002209165.2 (Bacilli); 1 of 7 orthologous groups present.

- DotG, Type IVB secretion/DNA transfer system protein DotG/IcmE, contains pentapeptide repeats (COG1357): CEP64_RS16745 (WP_058612687.1, 209 aa)
Not found in this genome: DotC (COG6034), DotD (COG6035), DotE (COG6036), DotF (COG6037), DotH (COG6038), DotN (COG6039)
